Organism: Mus musculus (translated from human by orthology)
Evidence: text mining, prediction, high-throughput screens or automatic expansion of pathway diagrams; not curated as such by hand

Text-mined or predicted regulation:
Transcription factors without a cited paper, each regulates transcription of [this gene product]: Ctcf, E2f4, Ets1, Hnf4a, Tfap2c [PAZAR, DoRothEA confidence D]

Target: Dhrs11
Identifier: Q3U0B3
Protein name: Dehydrogenase/reductase SDR family member 11